Molybdopterin biosynthesis in Deinococcus geothermalis DSM 11300

Class: Cofactor biosynthesis. Proteins placed by automatic annotation (unreviewed entries).

Member: molybdopterin molybdotransferase (EC 2.10.1.1). Genes: Dgeo_1944 (Q1IWZ6)
  adenylyl-molybdopterin + molybdate = Mo-molybdopterin + AMP + H(+) [RHEA:35047]
Member: GTP 3',8-cyclase (EC 4.1.99.22). Genes: moaA (Dgeo_1762, Q1IXH7)
  GTP + AH2 + S-adenosyl-L-methionine = (8S)-3',8-cyclo-7,8-dihydroguanosine 5'-triphosphate + 5'-deoxyadenosine + L-methionine + A + H(+) [RHEA:49576]
Other members. Genes: Dgeo_0596 (Q1J0T6)
